# Bacterial secretion system - Tuanshanicoccus lijuaniae
KEGG pathway tlj03070
Organism: Tuanshanicoccus lijuaniae (Prokaryotes > Bacteria > Bacilli > Tuanshanicoccus)
Projected from a reference pathway through KEGG orthologs, so not all of it need apply to this organism.
Only part of this genome's gene assignments is listed here.
Class: Environmental Information Processing > Membrane transport

Genes
- secE (I4Q36_00265): preprotein translocase subunit SecE [K03073]
- secG (I4Q36_07130): preprotein translocase subunit SecG [K03075]
- secY (I4Q36_00790): preprotein translocase subunit SecY [K03076]
- ffh (I4Q36_01465): signal recognition particle subunit SRP54 [K03106; EC 3.6.5.4]
- ftsY (I4Q36_05590): fused signal recognition particle receptor [K03110]
- yajC (I4Q36_04725): preprotein translocase subunit YajC [K03210]
- yajC (I4Q36_09005): preprotein translocase subunit YajC [K03210]
- yidC (I4Q36_04445): YidC/Oxa1 family membrane protein insertase [K03217]
- yidC (I4Q36_10440): YidC/Oxa1 family membrane protein insertase [K03217]
